MapMan bin: Chromatin organisation > chromatin structure
Species: Davidia involucrata
Database: MapMan bin assignment (PLAZA 5.0)
Identifier: 12.1
Parent bin: Chromatin organisation
Child terms with annotated genes: Chromatin organisation > chromatin structure > DNA wrapping (51); Chromatin organisation > chromatin structure > DNA bridging (8); Chromatin organisation > chromatin structure > DNA bending (19); Chromatin organisation > chromatin structure > structure modulation (4)

Chromatin organisation > chromatin structure > DNA wrapping (51):
Dinv03547, Dinv03946, Dinv03947, Dinv05179, Dinv05240, Dinv06093, Dinv06154, Dinv06426, Dinv07069, Dinv08046, Dinv08859, Dinv09381, Dinv09927, Dinv11281, Dinv11282, Dinv11323, Dinv11603, Dinv13230, Dinv15115, Dinv18768, Dinv18945, Dinv20102, Dinv22317, Dinv22490, Dinv25016,
Dinv25994, Dinv29384, Dinv29391, Dinv30556, Dinv31263, Dinv31438, Dinv32823, Dinv32843, Dinv32865, Dinv32868, Dinv34557, Dinv35624, Dinv35637, Dinv35638, Dinv36359, Dinv37193, Dinv37206, Dinv38081, Dinv40232, Dinv40314, Dinv40615, Dinv41248, Dinv41549, Dinv42723, Dinv43378,
Dinv43469

Chromatin organisation > chromatin structure > DNA bridging (8):
- Dinv01721
- Dinv10057
- Dinv20285
- Dinv22465
- Dinv33091
- Dinv33612
- Dinv34581
- Dinv44633

Chromatin organisation > chromatin structure > DNA bending (19):
- Dinv02932
- Dinv03680
- Dinv08164
- Dinv12686
- Dinv17654
- Dinv17983
- Dinv19195
- Dinv19644
- Dinv23097
- Dinv27237
- Dinv30718
- Dinv31906
- Dinv31958
- Dinv32274
- Dinv38233
- Dinv38854
- Dinv39562
- Dinv40188
- Dinv40915

Chromatin organisation > chromatin structure > structure modulation (4):
- Dinv10327
- Dinv11196
- Dinv23178
- Dinv40852
